Folate biosynthesis in Loktanella salsilacus 1A07899

Genome GCF_024206795.1 (Alphaproteobacteria); 6 of 9 orthologous groups present.

- FolE2, GTP cyclohydrolase II (COG1469; EC 3.5.4.16): KBW81_RS10820 (WP_254247176.1, 367 aa)
- PhoA, Alkaline phosphatase (COG1785; EC 3.1.3.1): KBW81_RS13010 (WP_254247460.1, 502 aa)
- FolB, Dihydroneopterin aldolase (COG1539; EC 4.1.2.25): KBW81_RS10770 (WP_254247170.1, 307 aa)
- FolK, 7,8-dihydro-6-hydroxymethylpterin-pyrophosphokinase (COG0801; EC 2.7.6.3): KBW81_RS00625 (WP_254248976.1, 215 aa)
- FolP, Dihydropteroate synthase (COG0294; EC 2.5.1.15): KBW81_RS10765 (WP_254247169.1, 335 aa)
- FolC, Folylpolyglutamate synthase/Dihydrofolate synthase (COG0285; EC 6.3.2.12;EC 6.3.2.17): KBW81_RS12610 (WP_254247406.1, 429 aa)
Not found in this genome: FolE (COG0302), NIF3 (COG0327), FolA (COG0262)
